Organism: Streptomyces cellostaticus. Proteins placed by automatic annotation (unreviewed entries).

Member: enoyl-[acyl-carrier-protein] reductase (NADH) (EC 1.3.1.9). Genes: AQI88_26700 (A0A101NHN6), AQI88_03695 (A0A101NRL8)
  a 2,3-saturated acyl-[ACP] + NAD(+) = a (2E)-enoyl-[ACP] + NADH + H(+) [RHEA:10240]

Pathway: mycolic acid biosynthesis (lipid metabolism) in Streptomyces cellostaticus.
